Phosphatidylcholine biosynthesis in Lachancea thermotolerans CBS 6340

Class: Phospholipid metabolism. Proteins placed by automatic annotation (unreviewed entries).

Member: phosphatidyl-N-methylethanolamine N-methyltransferase (EC 2.1.1.71). Genes: KLTH0B01122g (C5DC91)
  a 1,2-diacyl-sn-glycero-3-phospho-N-methylethanolamine + S-adenosyl-L-methionine = a 1,2-diacyl-sn-glycero-3-phospho-N,N-dimethylethanolamine + S-adenosyl-L-homocysteine + H(+) [RHEA:32735]
  a 1,2-diacyl-sn-glycero-3-phospho-N,N-dimethylethanolamine + S-adenosyl-L-methionine = a 1,2-diacyl-sn-glycero-3-phosphocholine + S-adenosyl-L-homocysteine + H(+) [RHEA:32739]
